Lacticaseibacillus paracasei GM-080

Carbohydrate-active enzymes of this genome, by CAZy family (locus or protein name [GenBank protein]).
Taxonomy ID: 1597
Lineage: cellular organisms; Bacteria; Bacillati; Bacillota; Bacilli; Lactobacillales; Lactobacillaceae; Lacticaseibacillus
Glycoside Hydrolases (GH) in 41 proteins; GlycosylTransferases (GT) in 30 proteins; Polysaccharide Lyases (PL) in 2 proteins; Carbohydrate Esterases (CE) in 3 proteins; Carbohydrate-Binding Modules (CBM) in 7 proteins

GH1
  MWH19_12410 (LacG) [WHR47856.1]
  MWH19_03425 [WHR49069.1]
  MWH19_07495 [WHR49817.1]
  MWH19_05170 [WHR49385.1]
  MWH19_15035 [WHR48325.1]
  MWH19_11405 [WHR47676.1]
GH3
  MWH19_12585 [WHR47889.1]
GH4
  MWH19_07690 [WHR46983.1]
GH13
  MWH19_04390 [WHR49239.1]
  MWH19_04780 [WHR49311.1]
  MWH19_14420 [WHR48210.1]
  MWH19_12220 (TreC) [WHR47821.1]
  MWH19_11235 [WHR49899.1]
  MWH19_07560 [WHR49829.1]
  MWH19_14445 [WHR48215.1]
GH20
  MWH19_10320 [WHR47477.1]
GH25
  MWH19_10075 [WHR47433.1]
  MWH19_14885 [WHR48297.1]
GH25+CBM50
  MWH19_15420 [WHR48393.1]
  MWH19_11150 [WHR47627.1]
  MWH19_00280 [WHR48470.1]
GH29
  MWH19_03615 [WHR49103.1]
  MWH19_07465 [WHR49811.1]
  MWH19_07990 [WHR47038.1]
GH31
  MWH19_11225 [WHR47642.1]
GH32
  MWH19_04790 [WHR49313.1]
GH35
  MWH19_10345 [WHR47481.1]
GH36
  MWH19_04670 [WHR49293.1]
  MWH19_14720 [WHR48268.1]
GH38
  MWH19_07510 [WHR49820.1]
GH65
  MWH19_14430 [WHR48212.1]
GH73
  MWH19_15090 [WHR48335.1]
GH88
  MWH19_07615 [WHR49839.1]
GH125
  MWH19_07505 [WHR49819.1]
GH170
  MWH19_04650 [WHR49289.1]
  MWH19_08390 [WHR47116.1]
GHnc
  MWH19_11805 [WHR47748.1]
  MWH19_09375 [WHR49886.1]
  MWH19_09060 [WHR47238.1]
GT2
  MWH19_07665 [WHR46978.1]
  MWH19_12620 [WHR47896.1]
  MWH19_04530 [WHR49265.1]
  MWH19_14965 [WHR48312.1]
  MWH19_15060 [WHR48330.1]
  MWH19_04510 [WHR49261.1]
  MWH19_12395 [WHR49910.1]
  MWH19_10145 [WHR47445.1]
  MWH19_10065 [WHR47431.1]
  MWH19_10055 [WHR47429.1]
  MWH19_10085 [WHR49888.1]
  MWH19_10060 [WHR47430.1]
GT4
  MWH19_04535 [WHR49266.1]
  MWH19_13370 [WHR48013.1]
  MWH19_08595 [WHR47153.1]
  MWH19_13750 [WHR48082.1]
  MWH19_13755 [WHR48083.1]
  MWH19_00320 [WHR48478.1]
  MWH19_13365 [WHR48012.1]
  MWH19_04540 [WHR49267.1]
GT5
  MWH19_04400 (GlgA) [WHR49241.1]
GT8
  MWH19_14705 [WHR48265.1]
  MWH19_14710 [WHR48266.1]
GT28
  MWH19_01015 (MurG) [WHR48609.1]
GT32
  MWH19_10070 [WHR47432.1]
GT35
  MWH19_04395 [WHR49240.1]
GT51
  MWH19_01995 [WHR48800.1]
  MWH19_03170 [WHR49020.1]
GT119
  MWH19_00515 [WHR48515.1]
  MWH19_01215 [WHR49842.1]
PL8
  MWH19_07700 [WHR46985.1]
PL12
  MWH19_07585 [WHR49833.1]
CE4
  MWH19_04255 [WHR49213.1]
CE9
  MWH19_03565 (NagA) [WHR49094.1]
  MWH19_10340 (NagA) [WHR47480.1]
CBM34+GH13
  MWH19_14425 [WHR48211.1]
CBM48+GH13
  MWH19_04415 (GlgB) [WHR49244.1]
CBM50
  MWH19_01475 [WHR48699.1]
  MWH19_04005 [WHR49171.1]